16bestgem Ectocarpus fasciculatus MALE: biosynthesis of Lewis epitopes (H. pylori)
Organism: Ectocarpus fasciculatus
4 reactions and 3 genes.

1. GalT (2.4.1.38-RXN)
   UDP-α-D-galactose + an N-acetyl-β-D-glucosaminyl-R → a type 2 histo-blood group antigen precursor disaccharide + H+ + UDP  (cytosol)
   Genes: E_fasciculatus_M_contig64_15975_1

2. (Lea)-dependent (alpha-3/4)-fucosyltransferase (2.4.1.65-RXN)
   GDP-β-L-fucose + a type 1 histo-blood group antigen precursor disaccharide → a Lewis a epitope + GDP + H+  (cytosol)
   Genes: E_fasciculatus_M_contig136_3040_1

3. RXN-18264
   GDP-β-L-fucose + a Lewis a epitope → a Lewis b epitope + GDP + H+  (cytosol)
   Genes: E_fasciculatus_M_contig42_12838_1

4. RXN-18234
   GDP-β-L-fucose + a type 1 histo-blood group antigen precursor disaccharide → H+ + an H type 1 histo-blood group antigen + GDP  (cytosol)
   Genes: E_fasciculatus_M_contig42_12838_1

Genes: E_fasciculatus_M_contig64_15975_1, E_fasciculatus_M_contig136_3040_1, E_fasciculatus_M_contig42_12838_1